Organism: Sulfurimonas gotlandica GD1. Proteins placed by automatic annotation (unreviewed entries).

Sub-pathway: FAD from FMN
Step 1 of 1: FAD synthase (EC 2.7.7.2); riboflavin kinase (EC 2.7.1.26). Genes: ribF (SMGD1_2315, H1FYM4)
  FMN + ATP + H(+) = FAD + diphosphate [RHEA:17237]
  riboflavin + ATP = FMN + ADP + H(+) [RHEA:14357]

Pathway: FAD biosynthesis (cofactor biosynthesis) in Sulfurimonas gotlandica GD1.
